Pathway: Sphingolipid metabolism - Imperialibacter roseus
KEGG pathway iro00600
Organism: Imperialibacter roseus (Prokaryotes > Bacteria > Bacteroidota > Imperialibacter)
Genes are placed on KEGG's reference pathway by orthology. The organism may not use every step.
Only part of this genome's gene assignments is listed here.
Class: Metabolism > Lipid metabolism

Reactions
- Gangliotriaosylceramide-II3 sulfate => Lactosylceramide sulfate. Gangliotriaosylceramide-II3 sulfate + H2O <=> Lactosylceramide sulfate + N-Acetyl-D-galactosamine (R12963, EC 3.2.1.52). Catalysed by hexosaminidase: RT717_06145.
- Globoside => alpha-D-Galactosyl-(1->4)-beta-D-galactosyl-(1->4)-beta-D-glucosyl-(1<->1)-ceramide. alpha-D-Galactosyl-(1->4)-beta-D-galactosyl-(1->4)-beta-D-glucosyl-(1<->1)-ceramide + N-Acetyl-D-galactosamine <=> Globoside + H2O (R04184, EC 3.2.1.52). Catalysed by hexosaminidase: RT717_06145.
- N-Acetyl-D-galactosaminyl-(N-acetylneuraminyl)-D-galactosyl-D-glucosylceramide => GM3. N-Acetyl-D-galactosaminyl-(N-acetylneuraminyl)-D-galactosyl-D-glucosylceramide + H2O <=> GM3 + N-Acetyl-D-galactosamine (R04586, EC 3.2.1.52). Catalysed by hexosaminidase: RT717_06145.
- GA2 => Lactosylceramide. GA2 + H2O <=> Lactosylceramide + N-Acetyl-D-galactosamine (R03492, EC 3.2.1.52). Catalysed by hexosaminidase: RT717_06145.
